Chorismate biosynthesis in Sedimentibacter saalensis

Class: Metabolic intermediate biosynthesis. Proteins placed by automatic annotation (unreviewed entries).

Sub-pathway: chorismate from D-erythrose 4-phosphate and phosphoenolpyruvate
Step 2 of 7: 3-dehydroquinate synthase (EC 4.2.3.4). Genes: aroB (LY60_01271, A0A562JEE3)
  7-phospho-2-dehydro-3-deoxy-D-arabino-heptonate = 3-dehydroquinate + phosphate [RHEA:21968]
Step 3 of 7: 3-dehydroquinate dehydratase (EC 4.2.1.10). Genes: aroD (LY60_00078, A0A562JJX5)
  3-dehydroquinate = 3-dehydroshikimate + H2O [RHEA:21096]
Step 4 of 7: shikimate dehydrogenase (NADP(+)) (EC 1.1.1.25); quinate/shikimate dehydrogenase [NAD(P)(+)] (EC 1.1.1.282); quinate/shikimate dehydrogenase (NAD(+)) (EC 1.1.1.24). Genes: aroE (LY60_01101, A0A562JDY9)
  shikimate + NADP(+) = 3-dehydroshikimate + NADPH + H(+) [RHEA:17737]
  shikimate + NAD(+) = 3-dehydroshikimate + NADH + H(+) [RHEA:17741]
  L-quinate + NAD(+) = 3-dehydroquinate + NADH + H(+) [RHEA:22364]
Step 5 of 7: shikimate kinase (EC 2.7.1.71). Genes: aroK (LY60_01268, A0A562JEB3)
  shikimate + ATP = 3-phosphoshikimate + ADP + H(+) [RHEA:13121]
Step 6 of 7: 3-phosphoshikimate 1-carboxyvinyltransferase (EC 2.5.1.19). Genes: aroA (LY60_01270, A0A562JED2)
  3-phosphoshikimate + phosphoenolpyruvate = 5-O-(1-carboxyvinyl)-3-phosphoshikimate + phosphate [RHEA:21256]
Step 7 of 7: chorismate synthase (EC 4.2.3.5). Genes: aroC (LY60_01269, A0A562JEE7)
  5-O-(1-carboxyvinyl)-3-phosphoshikimate = chorismate + phosphate [RHEA:21020]
